L-alanine degradation via dehydrogenase pathway in Pelagirhabdus alkalitolerans

Class: Amino-acid degradation. Proteins placed by automatic annotation (unreviewed entries).

Sub-pathway: NH(3) and pyruvate from L-alanine
Step 1 of 1: alanine dehydrogenase (EC 1.4.1.1). Genes: SAMN05421734_101300 (A0A1G6GN10)
  L-alanine + NAD(+) + H2O = pyruvate + NH4(+) + NADH + H(+) [RHEA:18405]

Not placed at a step:
Member: proton-translocating NAD(P)(+) transhydrogenase (EC 7.1.1.1). Genes: SAMN05421734_101397 (A0A1G6GQL5)
  NAD(+) + NADPH + H(+)(in) = NADH + NADP(+) + H(+)(out) [RHEA:47992]
